A6J0R3
Organism: Rattus norvegicus (translated from human by orthology)
Evidence: text mining, prediction, high-throughput screens or automatic expansion of pathway diagrams; not curated as such by hand
Identifier: A6J0R3

Text-mined or predicted regulation:
1. A6HC66 induces transcription of A6J0R3 [GEREDB; PMID 20019845]
2. Transcription factors without a cited paper, each regulates transcription of A6J0R3: A0A8I5ZMQ8, Egr1, Esr1, Foxa1, Gata3, Hnf4a, Mitf, Tfap2c, Zfp263 [PAZAR, DoRothEA confidence D]; Kdm5b, Mbd2, Mynn, Nr2f1, Thap1 [ReMap, DoRothEA confidence D]